Sobic.005G117400 targets
Sorghum bicolor, PlantRegMap

Method: promoter motif matches that lie in conserved elements or pass the FunTFBS conservation filter

Targets with a functional binding site (FunTFBS) (18):
Sobic.004G174100, Sobic.002G060900, Sobic.003G251200, Sobic.005G226100, Sobic.003G215200, Sobic.009G035900, Sobic.002G225700, Sobic.001G258200, Sobic.002G003400, Sobic.003G313700, Sobic.004G101300, Sobic.006G100501, Sobic.002G418300, Sobic.008G034900, Sobic.001G242800, Sobic.003G342900, Sobic.008G159100, Sobic.004G342200

Targets with a motif in a conserved element (59):
Sobic.001G003000, Sobic.001G055400, Sobic.001G084900, Sobic.001G085000, Sobic.001G100200, Sobic.001G110400, Sobic.001G119400, Sobic.001G142900, Sobic.001G182700, Sobic.001G251800, Sobic.001G313800, Sobic.001G358700, Sobic.001G382900, Sobic.001G414200, Sobic.001G416000, Sobic.001G420700, Sobic.002G115400, Sobic.002G281900, Sobic.002G307900, Sobic.003G005000, Sobic.003G125000, Sobic.003G168800, Sobic.003G168900, Sobic.003G319300, Sobic.003G319400,
Sobic.003G320800, Sobic.003G352800, Sobic.003G358150, Sobic.004G066401, Sobic.004G228850, Sobic.004G299401, Sobic.004G313900, Sobic.004G337600, Sobic.005G032900, Sobic.006G030800, Sobic.006G048201, Sobic.006G100332, Sobic.006G106800, Sobic.006G111000, Sobic.006G206700, Sobic.006G232100, Sobic.007G061600, Sobic.007G131300, Sobic.007G157700, Sobic.008G055900, Sobic.008G088890, Sobic.008G102100, Sobic.008G102150, Sobic.008G102300, Sobic.008G148500,
Sobic.009G058600, Sobic.009G065800, Sobic.009G172700, Sobic.009G190500, Sobic.009G203500, Sobic.009G205400, Sobic.009G241700, Sobic.009G247700, Sobic.010G116300
